# Dioxin degradation - Prescottella defluvii
KEGG pathway pdef00621
Organism: Prescottella defluvii (Prokaryotes > Bacteria > Actinomycetota > Prescottella)
Genes are placed on KEGG's reference pathway by orthology. The organism may not use every step.
Only part of this genome's gene assignments is listed here.
Class: Metabolism > Xenobiotics biodegradation and metabolism

Reactions
  2-Hydroxy-2,4-pentadienoate => 4-Hydroxy-2-oxopentanoate. 2-Hydroxy-2,4-pentadienoate + H2O <=> 4-Hydroxy-2-oxopentanoate (R02601, EC 4.2.1.80). Catalysed by 2-keto-4-pentenoate hydratase: P9209_11040.
  4-Hydroxy-2-oxopentanoate => Pyruvate + Acetaldehyde. Acetaldehyde + Pyruvate <=> 4-Hydroxy-2-oxopentanoate (R00750, EC 4.1.3.39). Catalysed by 4-hydroxy 2-oxovalerate aldolase: dmpG (P9209_14100).
  Acetaldehyde => Acetyl-CoA. Acetaldehyde + CoA + NAD+ <=> Acetyl-CoA + NADH + H+ (R00228, EC 1.2.1.10). Catalysed by acetaldehyde dehydrogenase: P9209_29095.
  2-Hydroxymuconate <=> gamma-Oxalocrotonate (R03966, EC 5.3.2.6). Catalysed by 4-oxalocrotonate tautomerase: P9209_17505.
  gamma-Oxalocrotonate => 2-Hydroxy-2,4-pentadienoate. gamma-Oxalocrotonate <=> 2-Hydroxy-2,4-pentadienoate + CO2 (R02602, EC 4.1.1.77). Catalysed by 2-oxo-3-hexenedioate decarboxylase: P9209_00360.
